MapMan bin: Redox homeostasis > glutathione-based redox regulation > glutathione S-transferase activities > class phi glutathione S-transferase
Species: Cucumis sativus
Database: MapMan bin assignment (MapMan store resource 536)
Identifier: 10.3.3.4
Parent bin: Redox homeostasis > glutathione-based redox regulation > glutathione S-transferase activities

Genes assigned to this bin (4):
- csav3_7g029060
- csav3_7g029040
- csav3_7g029050
- csav3_2g024500
